Organism: Eragrostis curvula
Source: MapMan bin assignment (PLAZA 5.0)

Genes assigned to this bin (2):
- EJB05_03954
- EJB05_03974

MapMan bin: Secondary metabolism > terpenoids > cycloartenol biosynthesis > squalene synthase
Identifier: 9.1.5.1
Parent bin: Secondary metabolism > terpenoids > cycloartenol biosynthesis
